Pentose phosphate pathway in Aureobasidium subglaciale EXF-2481

Class: Carbohydrate degradation. Proteins placed by automatic annotation (unreviewed entries).

Sub-pathway: D-ribose 5-phosphate from D-ribulose 5-phosphate (non-oxidative stage)
Step 1 of 1: ribose-5-phosphate isomerase (EC 5.3.1.6). Genes: AUEXF2481DRAFT_38969 (A0A074YFW6)
  aldehydo-D-ribose 5-phosphate = D-ribulose 5-phosphate [RHEA:14657]

Sub-pathway: D-glyceraldehyde 3-phosphate and beta-D-fructose 6-phosphate from D-ribose 5-phosphate and D-xylulose 5-phosphate (non-oxidative stage)
Step 2 of 3: transaldolase (EC 2.2.1.2). Genes: AUEXF2481DRAFT_67420 (A0A074Y6S7), AUEXF2481DRAFT_630568 (A0A074YM28)
  D-sedoheptulose 7-phosphate + D-glyceraldehyde 3-phosphate = D-erythrose 4-phosphate + beta-D-fructose 6-phosphate [RHEA:17053]

Sub-pathway: D-ribulose 5-phosphate from D-glucose 6-phosphate (oxidative stage)
Step 1 of 3: glucose-6-phosphate dehydrogenase (NADP(+)) (EC 1.1.1.49); glucose-6-phosphate dehydrogenase [NAD(P)(+)] (EC 1.1.1.363). Genes: AUEXF2481DRAFT_40543 (A0A074YF08)
  D-glucose 6-phosphate + NADP(+) = 6-phospho-D-glucono-1,5-lactone + NADPH + H(+) [RHEA:15841]
Step 2 of 3: 6-phosphogluconolactonase (EC 3.1.1.31). Genes: AUEXF2481DRAFT_7459 (A0A074Y4L1)
  6-phospho-D-glucono-1,5-lactone + H2O = 6-phospho-D-gluconate + H(+) [RHEA:12556]
Step 3 of 3: phosphogluconate dehydrogenase (NADP(+)-dependent, decarboxylating) (EC 1.1.1.44). Genes: AUEXF2481DRAFT_323269 (A0A074YHB1), AUEXF2481DRAFT_197432 (A0A074YPR0)
  6-phospho-D-gluconate + NADP(+) = D-ribulose 5-phosphate + CO2 + NADPH [RHEA:10116]

Sub-pathway: D-xylulose 5-phosphate from D-ribulose 5-phosphate (non-oxidative stage)
Step 1 of 1: ribulose-phosphate 3-epimerase (EC 5.1.3.1). Genes: AUEXF2481DRAFT_260568 (A0A074YAL4)
  D-ribulose 5-phosphate = D-xylulose 5-phosphate [RHEA:13677]
